Organism: Aegilops tauschii
Source: MapMan bin assignment (PLAZA 5.0)

Genes assigned to this bin (2):
- AET2Gv20212300
- AET2Gv20431000

MapMan bin: RNA biosynthesis > transcriptional regulation > B3  transcription factor superfamily > transcription factor (LAV-VAL)
Identifier: 15.5.5.4
Parent bin: RNA biosynthesis > transcriptional regulation > B3  transcription factor superfamily
